Glutathione metabolism in Wolfiporia cocos MD-104 SS10

Class: Sulfur metabolism. Proteins placed by automatic annotation (unreviewed entries).

Member: glutathione gamma-glutamate hydrolase (EC 3.4.19.13); gamma-glutamyltransferase (EC 2.3.2.2). Genes: WOLCODRAFT_104319 (A0A2H3JNU9)
  glutathione + H2O = L-cysteinylglycine + L-glutamate [RHEA:28807]
  an S-substituted glutathione + H2O = an S-substituted L-cysteinylglycine + L-glutamate [RHEA:59468]
  an N-terminal (5-L-glutamyl)-[peptide] + an alpha-amino acid = 5-L-glutamyl amino acid + an N-terminal L-alpha-aminoacyl-[peptide] [RHEA:23904]
